Carnitine biosynthesis in Rhizoctonia solani AG-1 IB

Class: Amine and polyamine biosynthesis. Proteins placed by automatic annotation (unreviewed entries).

Member: trimethyllysine dioxygenase (EC 1.14.11.8). Genes: RSOLAG1IB_01789 (A0A0B7FHX9)
  N(6),N(6),N(6)-trimethyl-L-lysine + 2-oxoglutarate + O2 = (3S)-3-hydroxy-N(6),N(6),N(6)-trimethyl-L-lysine + succinate + CO2 [RHEA:14181]
